Polypeptide chain elongation in Desulfoglaeba alkanexedens ALDC

Class: Protein biosynthesis. Proteins placed by automatic annotation (unreviewed entries).

Other members. Genes: efp (FDQ92_00855, A0A4P8L2B5)
